# Tryptophan metabolism - Bifidobacterium aquikefiricola
KEGG pathway baqk00380
Organism: Bifidobacterium aquikefiricola (Prokaryotes > Bacteria > Actinomycetota > Bifidobacterium)
Derived from the reference map by orthology, which does not show that the pathway is active here.
Only part of this genome's gene assignments is listed here.
Class: Metabolism > Amino acid metabolism

## Reactions
* 2-Oxoadipate => Glutaryl-CoA. 2-Oxoadipate + CoA + NAD+ <=> Glutaryl-CoA + CO2 + NADH + H+ (R01933, EC 1.2.1.-). Catalysed by dihydrolipoyl dehydrogenase: lpdA (QN215_06375).
* Acetoacetyl-CoA => Acetyl-CoA. 2 Acetyl-CoA <=> CoA + Acetoacetyl-CoA (R00238, EC 2.3.1.9). Catalysed by acetyl-CoA C-acetyltransferase: QN215_08420.
